Lysine metabolism in Actinomyces massiliensis F0489
Subsystem of AGORA2 Actinomyces massiliensis F0489, a genome-scale metabolic model of Actinomyces massiliensis F0489, version 2.01. It holds 5 reactions and 4 genes.

- L-2-Amino-6-oxopimelate → H2O + H+ + 2,3,4,5-Tetrahydrodipicolinate in the cytosol. L-2-Amino-6-oxopimelate conversion to 2,3,4,5-Tetrahydrodipicolinate (spontaneous), no gene assigned. MetaNetX MNXR15641.
- H2O + Succinyl-CoA + 2,3,4,5-Tetrahydrodipicolinate → CoA + N-Succinyl-2-L-amino-6-oxoheptanedioate in the cytosol. tetrahydrodipicolinate succinylase (EC 2.3.1.117), encoded by HMPREF1318_RS07755. MetaNetX MNXR5036.
- H2O + N-Succinyl-LL-2,6-diaminoheptanedioate → LL-2,6-Diaminoheptanedioate + Succinate in the cytosol. succinyl-diaminopimelate desuccinylase (EC 3.5.1.18), encoded by HMPREF1318_RS00730. MetaNetX MNXR4792.
- LL-2,6-Diaminoheptanedioate ⇌ meso-2,6-Diaminoheptanedioate in the cytosol. diaminopimelate epimerase (EC 5.1.1.7), encoded by HMPREF1318_RS11055. MetaNetX MNXR1432.
- meso-2,6-Diaminoheptanedioate + H+ → CO2 + L-lysine in the cytosol. diaminopimelate decarboxylase (EC 4.1.1.20), encoded by HMPREF1318_RS14415. MetaNetX MNXR1430.